CTP biosynthesis via de novo pathway in Luteibacter anthropi

Class: Pyrimidine metabolism. Proteins placed by automatic annotation (unreviewed entries).

Sub-pathway: UDP from UMP (UMPK route)
Step 1 of 1: UMP kinase (EC 2.7.4.22). Genes: pyrH (HBF25_09850, A0A7X5UAB9)
  UMP + ATP = UDP + ADP [RHEA:24400]

Sub-pathway: CTP from UDP
Step 2 of 2: CTP synthase (glutamine hydrolyzing) (EC 6.3.4.2). Genes: pyrG (HBF25_15750, A0A7X5UCR4)
  UTP + L-glutamine + ATP + H2O = CTP + L-glutamate + ADP + phosphate + 2 H(+) [RHEA:26426]
  L-glutamine + H2O = L-glutamate + NH4(+) [RHEA:15889]
  UTP + NH4(+) + ATP = CTP + ADP + phosphate + 2 H(+) [RHEA:16597]
